GMP biosynthesis in Veillonella seminalis ACS-216-V-Col6b

Class: Purine metabolism. Proteins placed by automatic annotation (unreviewed entries).

Sub-pathway: GMP from XMP (L-Gln route)
Step 1 of 1: GMP synthase (glutamine-hydrolyzing) (EC 6.3.5.2). Genes: guaA (HMPREF9282_01103, K9D5K5)
  XMP + L-glutamine + ATP + H2O = GMP + L-glutamate + AMP + diphosphate + 2 H(+) [RHEA:11680]
